A KEGG organism pathway
Organism: Scytonema sp. HK-05 (Prokaryotes > Bacteria > Cyanobacteriota > Scytonema)
Genes are placed on KEGG's reference pathway by orthology. The organism may not use every step.

Reaction sequence 1 (genes listed for only part of it)
(1) Pyruvate => (R)-2-Methylmalate. Reaction R07399. No gene is listed for this step.
(2) (R)-2-Methylmalate <=> 2-Methylmaleate. (R)-2-Methylmalate <=> 2-Methylmaleate + H2O (R03896, EC 4.2.1.35). Catalysed by 3-isopropylmalate/(R)-2-methylmalate dehydratase large subunit: SAMD_12350; 3-isopropylmalate/(R)-2-methylmalate dehydratase small subunit: SAMD_28860.
(3) 2-Methylmaleate <=> D-erythro-3-Methylmalate. 2-Methylmaleate + H2O <=> D-erythro-3-Methylmalate (R03898, EC 4.2.1.35). Catalysed by 3-isopropylmalate/(R)-2-methylmalate dehydratase large subunit: SAMD_12350; 3-isopropylmalate/(R)-2-methylmalate dehydratase small subunit: SAMD_28860.
(4) D-erythro-3-Methylmalate <=> 2-Oxobutanoate. 2-Oxobutanoate + CO2 + NADH + H+ <=> D-erythro-3-Methylmalate + NAD+ (R00994, EC 1.1.1.85). Catalysed by 3-isopropylmalate dehydrogenase: SAMD_21280.

Further reactions
  Pyruvate => (S)-2-Acetolactate. (S)-2-Acetolactate + CO2 <=> 2 Pyruvate (R00226, EC 2.2.1.6). Catalysed by acetolactate synthase I/II/III large subunit: SAMD_53030, SAMD_73490, SAMD_75760; acetolactate synthase I/III small subunit: SAMD_30680.
  Itaconate <=> Itaconyl-CoA. ATP + Itaconate + CoA <=> ADP + Orthophosphate + Itaconyl-CoA (R02404, EC 6.2.1.5). Catalysed by succinyl-CoA synthetase alpha subunit: SAMD_21160; succinyl-CoA synthetase beta subunit: SAMD_21150.

The pathway described above: C5-Branched dibasic acid metabolism - Scytonema sp. HK-05
KEGG pathway scyt00660
Class: Metabolism > Carbohydrate metabolism
